CDP-diacylglycerol biosynthesis in Mizuhopecten yessoensis

Class: Phospholipid metabolism. Proteins placed by automatic annotation (unreviewed entries).

Sub-pathway: CDP-diacylglycerol from sn-glycerol 3-phosphate
Step 3 of 3: phosphatidate cytidylyltransferase (EC 2.7.7.41). Genes: KP79_PYT06509 (A0A210PUB6), KP79_PYT09835 (A0A210PXI4)
  a 1,2-diacyl-sn-glycero-3-phosphate + CTP + H(+) = a CDP-1,2-diacyl-sn-glycerol + diphosphate [RHEA:16229]
